IMP biosynthesis via de novo pathway in Sulfurifustis variabilis

Class: Purine metabolism. Proteins placed by automatic annotation (unreviewed entries).

Sub-pathway: IMP from 5-formamido-1-(5-phospho-D-ribosyl)imidazole-4-carboxamide
Step 1 of 1: IMP cyclohydrolase (EC 3.5.4.10); phosphoribosylaminoimidazolecarboxamide formyltransferase (EC 2.1.2.3). Genes: purH (SVA_3832, A0A1C7AFZ9)
  IMP + H2O = 5-formamido-1-(5-phospho-D-ribosyl)imidazole-4-carboxamide [RHEA:18445]
  (6R)-10-formyltetrahydrofolate + 5-amino-1-(5-phospho-beta-D-ribosyl)imidazole-4-carboxamide = 5-formamido-1-(5-phospho-D-ribosyl)imidazole-4-carboxamide + (6S)-5,6,7,8-tetrahydrofolate [RHEA:22192]

Sub-pathway: N(1)-(5-phospho-D-ribosyl)glycinamide from 5-phospho-alpha-D-ribose 1-diphosphate
Step 1 of 2: amidophosphoribosyltransferase (EC 2.4.2.14). Genes: purF (SVA_0725, A0A1B4V7I3)
  5-phospho-beta-D-ribosylamine + L-glutamate + diphosphate = 5-phospho-alpha-D-ribose 1-diphosphate + L-glutamine + H2O [RHEA:14905]
Step 2 of 2: phosphoribosylamine--glycine ligase (EC 6.3.4.13). Genes: purD (SVA_3834, A0A1C7AG00)
  5-phospho-beta-D-ribosylamine + glycine + ATP = N(1)-(5-phospho-beta-D-ribosyl)glycinamide + ADP + phosphate + H(+) [RHEA:17453]

Sub-pathway: N(2)-formyl-N(1)-(5-phospho-D-ribosyl)glycinamide from N(1)-(5-phospho-D-ribosyl)glycinamide (10-formyl THF route)
Step 1 of 1: phosphoribosylglycinamide formyltransferase 1 (EC 2.1.2.2). Genes: purN (SVA_2502, A0A1B4V6A1)
  N(1)-(5-phospho-beta-D-ribosyl)glycinamide + (6R)-10-formyltetrahydrofolate = N(2)-formyl-N(1)-(5-phospho-beta-D-ribosyl)glycinamide + (6S)-5,6,7,8-tetrahydrofolate + H(+) [RHEA:15053]

Sub-pathway: N(2)-formyl-N(1)-(5-phospho-D-ribosyl)glycinamide from N(1)-(5-phospho-D-ribosyl)glycinamide (formate route)
Step 1 of 1: phosphoribosylglycinamide formyltransferase 2 (EC 6.3.1.21). Genes: purT (SVA_2100, A0A1B4V7Q4)
  N(1)-(5-phospho-beta-D-ribosyl)glycinamide + formate + ATP = N(2)-formyl-N(1)-(5-phospho-beta-D-ribosyl)glycinamide + ADP + phosphate + H(+) [RHEA:24829]

Sub-pathway: 5-amino-1-(5-phospho-D-ribosyl)imidazole from N(2)-formyl-N(1)-(5-phospho-D-ribosyl)glycinamide
Step 1 of 2: phosphoribosylformylglycinamidine synthase (EC 6.3.5.3). Genes: purL (SVA_2954, A0A1B4V9Z5)
  N(2)-formyl-N(1)-(5-phospho-beta-D-ribosyl)glycinamide + L-glutamine + ATP + H2O = 2-formamido-N(1)-(5-O-phospho-beta-D-ribosyl)acetamidine + L-glutamate + ADP + phosphate + H(+) [RHEA:17129]
Step 2 of 2: phosphoribosylformylglycinamidine cyclo-ligase (EC 6.3.3.1). Genes: purM (SVA_2501, A0A1B4V682)
  2-formamido-N(1)-(5-O-phospho-beta-D-ribosyl)acetamidine + ATP = 5-amino-1-(5-phospho-beta-D-ribosyl)imidazole + ADP + phosphate + H(+) [RHEA:23032]

Sub-pathway: 5-amino-1-(5-phospho-D-ribosyl)imidazole-4-carboxylate from 5-amino-1-(5-phospho-D-ribosyl)imidazole (N5-CAIR route)
Step 2 of 2: 5-(carboxyamino)imidazole ribonucleotide mutase (EC 5.4.99.18). Genes: purE (SVA_3835, A0A1B4V9W4)
  5-carboxyamino-1-(5-phospho-D-ribosyl)imidazole + H(+) = 5-amino-1-(5-phospho-D-ribosyl)imidazole-4-carboxylate [RHEA:13193]

Sub-pathway: 5-amino-1-(5-phospho-D-ribosyl)imidazole-4-carboxamide from 5-amino-1-(5-phospho-D-ribosyl)imidazole-4-carboxylate
Step 1 of 2: phosphoribosylaminoimidazolesuccinocarboxamide synthase (EC 6.3.2.6). Genes: purC (SVA_3445, A0A1B4VCZ4)
  5-amino-1-(5-phospho-D-ribosyl)imidazole-4-carboxylate + L-aspartate + ATP = (2S)-2-[5-amino-1-(5-phospho-beta-D-ribosyl)imidazole-4-carboxamido]succinate + ADP + phosphate + 2 H(+) [RHEA:22628]
Step 2 of 2: adenylosuccinate lyase (EC 4.3.2.2). Genes: SVA_2259 (A0A1B4V5K2)
  (2S)-2-[5-amino-1-(5-phospho-beta-D-ribosyl)imidazole-4-carboxamido]succinate = 5-amino-1-(5-phospho-beta-D-ribosyl)imidazole-4-carboxamide + fumarate [RHEA:23920]
  N(6)-(1,2-dicarboxyethyl)-AMP = fumarate + AMP [RHEA:16853]
